Organism: Niveispirillum cyanobacteriorum. Proteins placed by automatic annotation (unreviewed entries).

Sub-pathway: dimethylallyl diphosphate from (2E)-4-hydroxy-3-methylbutenyl diphosphate
Step 1 of 1: 4-hydroxy-3-methylbut-2-enyl diphosphate reductase (EC 1.17.7.4). Genes: ispH (C0V82_09405, A0A2K9NBC5)
  dimethylallyl diphosphate + 2 oxidized [2Fe-2S]-[ferredoxin] + H2O = (2E)-4-hydroxy-3-methylbut-2-enyl diphosphate + 2 reduced [2Fe-2S]-[ferredoxin] + 2 H(+) [RHEA:24825]
  isopentenyl diphosphate + 2 oxidized [2Fe-2S]-[ferredoxin] + H2O = (2E)-4-hydroxy-3-methylbut-2-enyl diphosphate + 2 reduced [2Fe-2S]-[ferredoxin] + 2 H(+) [RHEA:24488]

Sub-pathway: dimethylallyl diphosphate from isopentenyl diphosphate
Step 1 of 1: isopentenyl-diphosphate Delta-isomerase (EC 5.3.3.2). Genes: idi (C0V82_18120, A0A2K9NIF2)
  isopentenyl diphosphate = dimethylallyl diphosphate [RHEA:23284]

Pathway: dimethylallyl diphosphate biosynthesis (isoprenoid biosynthesis) in Niveispirillum cyanobacteriorum.
